L-lysine biosynthesis via DAP pathway in Allobosea caraganae

Class: Amino-acid biosynthesis. Proteins placed by automatic annotation (unreviewed entries).

Sub-pathway: (S)-tetrahydrodipicolinate from L-aspartate
Step 1 of 4: aspartate kinase (EC 2.7.2.4). Genes: DWE98_13560 (A0A370L6E7)
  L-aspartate + ATP = 4-phospho-L-aspartate + ADP [RHEA:23776]
Step 2 of 4: aspartate-semialdehyde dehydrogenase (EC 1.2.1.11). Genes: asd (DWE98_18515, A0A370L2F7)
  L-aspartate 4-semialdehyde + phosphate + NADP(+) = 4-phospho-L-aspartate + NADPH + H(+) [RHEA:24284]
Step 3 of 4: 4-hydroxy-tetrahydrodipicolinate synthase (EC 4.3.3.7). Genes: dapA (DWE98_13350, A0A370L5Z4)
  L-aspartate 4-semialdehyde + pyruvate = (2S,4S)-4-hydroxy-2,3,4,5-tetrahydrodipicolinate + H2O + H(+) [RHEA:34171]
Step 4 of 4: 4-hydroxy-tetrahydrodipicolinate reductase (EC 1.17.1.8). Genes: dapB (DWE98_09840, A0A370L872)
  (S)-2,3,4,5-tetrahydrodipicolinate + NADP(+) + H2O = (2S,4S)-4-hydroxy-2,3,4,5-tetrahydrodipicolinate + NADPH + H(+) [RHEA:35331]
  (S)-2,3,4,5-tetrahydrodipicolinate + NAD(+) + H2O = (2S,4S)-4-hydroxy-2,3,4,5-tetrahydrodipicolinate + NADH + H(+) [RHEA:35323]

Sub-pathway: LL-2,6-diaminopimelate from (S)-tetrahydrodipicolinate (succinylase route)
Step 1 of 3: 2,3,4,5-tetrahydropyridine-2,6-dicarboxylate N-succinyltransferase (EC 2.3.1.117). Genes: dapD (DWE98_10645, A0A370L923)
  (S)-2,3,4,5-tetrahydrodipicolinate + succinyl-CoA + H2O = (S)-2-succinylamino-6-oxoheptanedioate + CoA [RHEA:17325]
Step 3 of 3: succinyl-diaminopimelate desuccinylase (EC 3.5.1.18). Genes: dapE (DWE98_09745, A0A370L7I4)
  N-succinyl-(2S,6S)-2,6-diaminopimelate + H2O = (2S,6S)-2,6-diaminopimelate + succinate [RHEA:22608]

Sub-pathway: DL-2,6-diaminopimelate from LL-2,6-diaminopimelate
Step 1 of 1: diaminopimelate epimerase (EC 5.1.1.7). Genes: dapF (DWE98_21940, A0A370L183)
  (2S,6S)-2,6-diaminopimelate = meso-2,6-diaminopimelate [RHEA:15393]

Sub-pathway: L-lysine from DL-2,6-diaminopimelate
Step 1 of 1: diaminopimelate decarboxylase (EC 4.1.1.20). Genes: lysA (DWE98_06900, A0A370LAS6)
  meso-2,6-diaminopimelate + H(+) = L-lysine + CO2 [RHEA:15101]
